Fatty acid synthesis in Streptomyces thermolilacinus SPC6
Subsystem of EMBL GEMs Streptomyces thermolilacinus SPC6, a genome-scale metabolic model of Streptomyces thermolilacinus SPC6. It holds 4 reactions and 2 genes.
The model file names no subsystems; reactions are grouped by the subsystem or pathway that their identifiers have in BiGG, VMH, KEGG or MetaCyc, so a group may be only a fragment of its pathway.

- 3 H+ + Malonyl-[acyl-carrier protein] + 2 Nicotinamide adenine dinucleotide phosphate - reduced + Octadecanoyl-ACP (n-C18:0ACP) → Acyl carrier protein + CO2 + H2O + 2 Nicotinamide adenine dinucleotide phosphate + Eicosanoyl-ACP (n-C20:0) in the cytosol. Fatty acid biosynthesis (n-C20:0), no gene assigned.
- Acetyl-CoA + 23 H+ + 8 Malonyl-CoA + 16 Nicotinamide adenine dinucleotide phosphate - reduced → 8 CO2 + 9 Coenzyme A + 7 H2O + 16 Nicotinamide adenine dinucleotide phosphate + Octadecanoate (n-C18:0) in the cytosol. B-ketoacyl synthetase (octadecanoate) (EC 2.3.1.41), encoded by WP_023588868.1 and WP_028964851.1.
- Acetyl-CoA + 22 H+ + 8 Malonyl-CoA + 15 Nicotinamide adenine dinucleotide phosphate - reduced → 8 CO2 + 9 Coenzyme A + 7 H2O + 15 Nicotinamide adenine dinucleotide phosphate + Octadecenoate (n-C18:1) in the cytosol. B-ketoacyl synthetase (n-C18:1), encoded by WP_023588868.1 and WP_028964851.1.
- Acetyl-CoA + 19 H+ + 7 Malonyl-CoA + 13 Nicotinamide adenine dinucleotide phosphate - reduced → 7 CO2 + 8 Coenzyme A + 6 H2O + Hexadecenoate (n-C16:1) + 13 Nicotinamide adenine dinucleotide phosphate in the cytosol. B-ketoacyl synthetase (n-C16:1), encoded by WP_023588868.1 and WP_028964851.1.